A KEGG organism pathway
Organism: Mycolicibacterium fortuitum (Prokaryotes > Bacteria > Actinomycetota > Mycolicibacterium)
The steps and any description are KEGG's general ones. This genome's genes are matched to them by orthology.

## Reaction sequence 1 (genes listed for only part of it)
Step 1: trans-Cinnamate => cis-3-(3-Carboxyethenyl)-3,5-cyclohexadiene-1,2-diol. trans-Cinnamate + Oxygen + NADH + H+ <=> cis-3-(3-Carboxyethenyl)-3,5-cyclohexadiene-1,2-diol + NAD+ (R06783, EC 1.14.12.19). Catalysed by 3-phenylpropionate/trans-cinnamate dioxygenase ferredoxin reductase component: XA26_16840, XA26_33580; 3-phenylpropionate/trans-cinnamate dioxygenase subunit alpha: XA26_16860; 3-phenylpropionate/trans-cinnamate dioxygenase ferredoxin component: XA26_16850.
Step 2: cis-3-(3-Carboxyethenyl)-3,5-cyclohexadiene-1,2-diol => trans-2,3-Dihydroxycinnamate. Reaction R06785. No gene is listed for this step.
Step 3: From the substrate of step 1: trans-Cinnamate => trans-3-Hydroxycinnamate. Reaction R06781. No gene is listed for this step.
Step 4: trans-3-Hydroxycinnamate => trans-2,3-Dihydroxycinnamate. trans-3-Hydroxycinnamate + Oxygen + NADH + H+ <=> trans-2,3-Dihydroxycinnamate + H2O + NAD+ (R06787, EC 1.14.13.127). Catalysed by 3-(3-hydroxy-phenyl)propionate hydroxylase: XA26_21670, XA26_42580, XA26_59360.
Step 5: trans-2,3-Dihydroxycinnamate => 2-Hydroxy-6-ketononatrienedioate. trans-2,3-Dihydroxycinnamate + Oxygen <=> 2-Hydroxy-6-ketononatrienedioate (R06788, EC 1.13.11.16). Catalysed by 2,3-dihydroxyphenylpropionate 1,2-dioxygenase: XA26_42570.
Step 6: 2-Hydroxy-6-ketononatrienedioate => 2-Hydroxy-2,4-pentadienoate. 2-Hydroxy-6-ketononatrienedioate + H2O <=> 2-Hydroxy-2,4-pentadienoate + Fumarate (R06789, EC 3.7.1.14). Catalysed by 2-hydroxy-6-oxonona-2,4-dienedioate hydrolase: XA26_16820, XA26_42590.
Step 7: 2-Hydroxy-2,4-pentadienoate => 4-Hydroxy-2-oxopentanoate. 2-Hydroxy-2,4-pentadienoate + H2O <=> 4-Hydroxy-2-oxopentanoate (R02601, EC 4.2.1.80). Catalysed by 2-keto-4-pentenoate hydratase: XA26_08850, XA26_16920.
Step 8: 4-Hydroxy-2-oxopentanoate => Acetaldehyde. Acetaldehyde + Pyruvate <=> 4-Hydroxy-2-oxopentanoate (R00750, EC 4.1.3.39). Catalysed by 4-hydroxy 2-oxovalerate aldolase: XA26_08870, XA26_16940, XA26_21640.
Step 9: Acetaldehyde <=> Acetyl-CoA. Acetaldehyde + CoA + NAD+ <=> Acetyl-CoA + NADH + H+ (R00228, EC 1.2.1.10). Catalysed by acetaldehyde dehydrogenase: XA26_08860, XA26_16930, XA26_21650.

## Further reactions
2-(1,2-Epoxy-1,2-dihydrophenyl)acetyl-CoA <=> 2-Oxepin-2(3H)-ylideneacetyl-CoA (R09837, EC 5.3.3.18). Catalysed by 2-(1,2-epoxy-1,2-dihydrophenyl)acetyl-CoA isomerase: XA26_19100, XA26_22010, XA26_37660.
3-Oxo-5,6-dehydrosuberyl-CoA => 5-Carboxy-2-pentenoyl-CoA. 3-Oxo-5,6-dehydrosuberyl-CoA + CoA <=> 5-Carboxy-2-pentenoyl-CoA + Acetyl-CoA (R09839, EC 2.3.1.223). Catalysed by 2-(1,2-epoxy-1,2-dihydrophenyl)acetyl-CoA isomerase: XA26_19100, XA26_22010, XA26_37660.
5-Carboxy-2-pentenoyl-CoA => (3S)-3-Hydroxyadipyl-CoA. 5-Carboxy-2-pentenoyl-CoA + H2O <=> (3S)-3-Hydroxyadipyl-CoA (R06942, EC 4.2.1.17). Catalysed by enoyl-CoA hydratase: XA26_23030, XA26_29470, XA26_41150, XA26_47150.
(3S)-3-Hydroxyadipyl-CoA => 3-Oxoadipyl-CoA. (3S)-3-Hydroxyadipyl-CoA + NAD+ <=> 3-Oxoadipyl-CoA + NADH + H+ (R06941, EC 1.1.1.157, 1.1.1.35). Catalysed by 3-hydroxyacyl-CoA dehydrogenase: XA26_01080; 3-hydroxybutyryl-CoA dehydrogenase: XA26_01080, XA26_52390.
3-(2,3-Dihydroxyphenyl)propanoate => 2-Hydroxy-6-oxonona-2,4-diene-1,9-dioate. 3-(2,3-Dihydroxyphenyl)propanoate + Oxygen <=> 2-Hydroxy-6-oxonona-2,4-diene-1,9-dioate (R04376, EC 1.13.11.16). Catalysed by 2,3-dihydroxyphenylpropionate 1,2-dioxygenase: XA26_42570.
2-Hydroxy-6-oxonona-2,4-diene-1,9-dioate => Succinate + 2-Hydroxy-2,4-pentadienoate. 2-Hydroxy-2,4-pentadienoate + Succinate <=> 2-Hydroxy-6-oxonona-2,4-diene-1,9-dioate + H2O (R02603, EC 3.7.1.14). Catalysed by 2-hydroxy-6-oxonona-2,4-dienedioate hydrolase: XA26_16820, XA26_42590.
3-(3-Hydroxyphenyl)propanoic acid => 3-(2,3-Dihydroxyphenyl)propanoate. 3-(3-Hydroxyphenyl)propanoic acid + Oxygen + NADH + H+ <=> 3-(2,3-Dihydroxyphenyl)propanoate + H2O + NAD+ (R06786, EC 1.14.13.127). Catalysed by 3-(3-hydroxy-phenyl)propionate hydroxylase: XA26_21670, XA26_42580, XA26_59360.
Phenylpropanoate => cis-3-(Carboxy-ethyl)-3,5-cyclo-hexadiene-1,2-diol. Phenylpropanoate + Oxygen + NADH + H+ <=> cis-3-(Carboxy-ethyl)-3,5-cyclo-hexadiene-1,2-diol + NAD+ (R06782, EC 1.14.12.19). Catalysed by 3-phenylpropionate/trans-cinnamate dioxygenase ferredoxin reductase component: XA26_16840, XA26_33580; 3-phenylpropionate/trans-cinnamate dioxygenase subunit alpha: XA26_16860; 3-phenylpropionate/trans-cinnamate dioxygenase ferredoxin component: XA26_16850.
Phenylpyruvate <=> L-Phenylalanine. L-Phenylalanine + 2-Oxoglutarate <=> Phenylpyruvate + L-Glutamate (R00694, EC 2.6.1.9). Catalysed by histidinol-phosphate aminotransferase: XA26_14890, XA26_30310, XA26_37770, XA26_57360.
D-Phenylalanine => Phenylpyruvate. D-Phenylalanine + H2O + Quinone <=> Phenylpyruvate + Ammonia + Hydroquinone (R01374, EC 1.4.5.1). Catalysed by D-amino-acid dehydrogenase: XA26_56770.
2-Phenylacetamide => Phenylacetic acid. 2-Phenylacetamide + H2O <=> Phenylacetic acid + Ammonia (R02540, EC 3.5.1.4). Catalysed by amidase: XA26_03890, XA26_15090, XA26_16960, XA26_24510, XA26_32850, XA26_39050.
L-Phenylalanine => 2-Phenylacetamide. L-Phenylalanine + Oxygen <=> 2-Phenylacetamide + CO2 (R00698, EC 1.11.1.21). Catalysed by catalase-peroxidase: XA26_32250, XA26_57680.
Phenethylamine <=> Phenylacetaldehyde. Phenethylamine + Oxygen + H2O <=> Phenylacetaldehyde + Ammonia + Hydrogen peroxide (R02613, EC 1.4.3.21, 1.4.3.4). Catalysed by monoamine oxidase: XA26_20340, XA26_34530; primary-amine oxidase: XA26_35610.
Phenylethyl alcohol <=> Phenylacetaldehyde. Phenylethyl alcohol + NAD+ <=> Phenylacetaldehyde + NADH + H+ (R02611, EC 1.1.1.90). Catalysed by aryl-alcohol dehydrogenase: XA26_20320.

## Compounds on the reference map, across all species
Pyruvate; Acetyl-CoA; Succinate; L-Phenylalanine; L-Tyrosine; Acetaldehyde; Succinyl-CoA; Fumarate; Phenylpyruvate; trans-Cinnamate; Benzoyl-CoA; Phenylacetyl-CoA; 2-Hydroxy-2,4-pentadienoate; Phenylacetaldehyde; 4-Hydroxyphenylacetate; 3-(2-Hydroxyphenyl)propanoate; trans-2-Hydroxycinnamate; alpha-Oxo-benzeneacetic acid; 3-Oxoadipyl-CoA; D-Phenylalanine; 2-Phenylacetamide; 2-Hydroxy-3-phenylpropenoate; N-Acetyl-L-phenylalanine; 4-Hydroxy-2-oxopentanoate; 3-(2,3-Dihydroxyphenyl)propanoate; Phenylacetylglutamine; 2-Hydroxy-6-oxonona-2,4-diene-1,9-dioate; Phenethylamine; 3-Hydroxyphenylacetate; Phenylacetylglycine; Phenyllactate; Phenylpropanoate; 2-Hydroxyphenylacetate; Phenylethyl alcohol; 2,6-Dihydroxyphenylacetate; Phenylacetic acid; 3-(3-Hydroxyphenyl)propanoic acid; cis-3-(Carboxy-ethyl)-3,5-cyclo-hexadiene-1,2-diol; trans-3-Hydroxycinnamate; cis-3-(3-Carboxyethenyl)-3,5-cyclohexadiene-1,2-diol; trans-2,3-Dihydroxycinnamate; 2-Hydroxy-6-ketononatrienedioate; 5-Carboxy-2-pentenoyl-CoA; (3S)-3-Hydroxyadipyl-CoA; Phenylglyoxylyl-CoA; 3-Oxo-5,6-dehydrosuberyl-CoA; 3-Oxo-5,6-dehydrosuberyl-CoA semialdehyde; 2-Oxepin-2(3H)-ylideneacetyl-CoA; 2-(1,2-Epoxy-1,2-dihydrophenyl)acetyl-CoA

This pathway is Phenylalanine metabolism - Mycolicibacterium fortuitum.
KEGG pathway mft00360
Class: Metabolism > Amino acid metabolism

## Modules complete in this genome
Trans-cinnamate degradation, trans-cinnamate => acetyl-CoA (M00545)

## Related pathways
Glycolysis / Gluconeogenesis; Citrate cycle (TCA cycle); Tyrosine metabolism; Benzoate degradation; Phenylalanine, tyrosine and tryptophan biosynthesis; Styrene degradation
